AMP biosynthesis via de novo pathway in Amblyomma parvum

Class: Purine metabolism. Proteins placed by automatic annotation (unreviewed entries).

Sub-pathway: AMP from IMP
Step 1 of 2: adenylosuccinate synthase (EC 6.3.4.4). Genes: A0A023FUT9
  IMP + L-aspartate + GTP = N(6)-(1,2-dicarboxyethyl)-AMP + GDP + phosphate + 2 H(+) [RHEA:15753]
Step 2 of 2: adenylosuccinate lyase (EC 4.3.2.2). Genes: A0A023FXH2
  (2S)-2-[5-amino-1-(5-phospho-beta-D-ribosyl)imidazole-4-carboxamido]succinate = 5-amino-1-(5-phospho-beta-D-ribosyl)imidazole-4-carboxamide + fumarate [RHEA:23920]
  N(6)-(1,2-dicarboxyethyl)-AMP = fumarate + AMP [RHEA:16853]
